# Lysine degradation - Oenococcus oeni
KEGG pathway ooe00310
Organism: Oenococcus oeni (Prokaryotes > Bacteria > Bacilli > Oenococcus)
Projected from a reference pathway through KEGG orthologs, so not all of it need apply to this organism.
Class: Metabolism > Amino acid metabolism

[Reactions]
5-Oxopentanoate <=> Glutarate. 5-Oxopentanoate + NAD+ + H2O <=> Glutarate + NADH + H+ (R02401, EC 1.2.1.20). Catalysed by succinate-semialdehyde dehydrogenase / glutarate-semialdehyde dehydrogenase: OEOE_1299.
Acetoacetyl-CoA => Acetyl-CoA. 2 Acetyl-CoA <=> CoA + Acetoacetyl-CoA (R00238, EC 2.3.1.9). Catalysed by acetyl-CoA C-acetyltransferase: OEOE_0529.
Enzyme N6-(dihydrolipoyl)lysine => Enzyme N6-(lipoyl)lysine. Enzyme N6-(dihydrolipoyl)lysine + NAD+ <=> Enzyme N6-(lipoyl)lysine + NADH + H+ (R07618, EC 1.8.1.4). Catalysed by dihydrolipoyl dehydrogenase: OEOE_0331.

[Compounds on the reference map, across all species]
Acetyl-CoA; 2-Oxoglutarate; Glycine; Succinate; L-Lysine; Thiamin diphosphate; Butanoyl-CoA; Acetoacetate; 2-Oxoadipate; Acetoacetyl-CoA; L-Pipecolate; 5-Aminopentanoate; N6-(L-1,3-Dicarboxypropyl)-L-lysine; (S)-2,3,4,5-Tetrahydropyridine-2-carboxylate; Carnitine; Glutarate; Glutaryl-CoA; D-Lysine; Crotonoyl-CoA; L-2-Aminoadipate; 5-Aminopentanamide; (R)-2-Hydroxyglutarate; (3S)-3,6-Diaminohexanoate; (S)-3-Hydroxybutanoyl-CoA; 4-Trimethylammoniobutanal; 4-Trimethylammoniobutanoate; (3S,5S)-3,5-Diaminohexanoate; Procollagen 5-hydroxy-L-lysine; (3S)-3-Hydroxy-N6,N6,N6-trimethyl-L-lysine; Cadaverine; Protein lysine; N6-Acetyl-L-lysine; 5-Acetamidopentanoate; (S)-2-Hydroxyglutarate; 6-Amino-2-oxohexanoate; 5-Oxopentanoate; 5-Phosphooxy-L-lysine; (S)-5-Amino-3-oxohexanoic acid; N6,N6,N6-Trimethyl-L-lysine; D-Lysopine; L-2-Aminoadipate 6-semialdehyde; Delta1-Piperideine-2-carboxylate; 5-(D-Galactosyloxy)-L-lysine-procollagen; (2R,5S)-2,5-Diaminohexanoate; L-3-Aminobutyryl-CoA; Protein N6-methyl-L-lysine; Protein N6,N6-dimethyl-L-lysine; Protein N6,N6,N6-trimethyl-L-lysine; 6-Acetamido-2-oxohexanoate; 2-Amino-5-oxohexanoate; [Dihydrolipoyllysine-residue succinyltransferase] S-glutaryldihydrolipoyllysine; 5-Aminopentanal; Enzyme N6-(lipoyl)lysine; Enzyme N6-(dihydrolipoyl)lysine; L-Hydroxylysine; 4-Carboxy-1-hydroxybutyryl-ThPP

[Related pathways]
Citrate cycle (TCA cycle); Lysine biosynthesis; Biotin metabolism
